TRNA-queuosine biosynthesis in Legionella feeleii

Class: tRNA modification. Proteins placed by automatic annotation (unreviewed entries).

Member: preQ1 synthase (EC 1.7.1.13). Genes: queF (Lfee_2893, A0A0W0TIE6), queF (Lfee_1226, A0A0W0TZV2)
  7-aminomethyl-7-carbaguanine + 2 NADP(+) = 7-cyano-7-carbaguanine + 2 NADPH + 3 H(+) [RHEA:13409]
Member: S-adenosylmethionine:tRNA ribosyltransferase-isomerase (EC 2.4.99.17). Genes: queA (Lfee_1419, A0A0W0TUX9)
  7-aminomethyl-7-carbaguanosine(34) in tRNA + S-adenosyl-L-methionine = epoxyqueuosine(34) in tRNA + adenine + L-methionine + 2 H(+) [RHEA:32155]
Member: epoxyqueuosine reductase (EC 1.17.99.6). Genes: queH (Lfee_2768, A0A0W0THP6)
  epoxyqueuosine(34) in tRNA + AH2 = queuosine(34) in tRNA + A + H2O [RHEA:32159]
